EMBL GEMs Massilia timonae NEU: Histidine metabolism
Organism: Massilia timonae NEU
14 reactions and 17 genes.
The model file names no subsystems; reactions are grouped by the subsystem or pathway that their identifiers have in BiGG, VMH, KEGG or MetaCyc, so a group may be only a fragment of its pathway.

1. Histidinol-phosphatase, EC 3.1.3.15
   H2O + L-Histidinol phosphate → L-Histidinol + Phosphate  (cytosol)
   Genes: WP_071361755.1 or WP_071363756.1

2. Histidinol dehydrogenase, EC 1.1.1.23
   H2O + L-Histidinol + 2 Nicotinamide adenine dinucleotide → 3 H+ + L-Histidine + 2 Nicotinamide adenine dinucleotide - reduced  (cytosol)
   Genes: WP_071361037.1

3. Histidase r, EC 4.3.1.3
   L-Histidine → Ammonium + Urocanate  (cytosol)
   Genes: WP_071361299.1 or WP_071362063.1

4. Urocanase, EC 4.2.1.49
   H2O + Urocanate → 4-Imidazolone-5-propanoate  (cytosol)
   Genes: WP_071361298.1

5. Imidazolonepropionase, EC 3.5.2.7
   H2O + 4-Imidazolone-5-propanoate → H+ + N-Formimidoyl-L-glutamate  (cytosol)
   Genes: WP_071361302.1

6. FORGLUIH, EC 3.5.3.13
   2 H+ + H2O + N-Formimidoyl-L-glutamate → Ammonia + N-Formyl-L-glutamate  (cytosol)
   Genes: WP_071361301.1

7. N-Formyl-L-glutamate amidohydrolase, EC 3.5.1.68
   H2O + N-Formyl-L-glutamate → Formate + L-Glutamate + 2 H+  (cytosol)
   Genes: WP_071361300.1

8. Phosphoribosylpyrophosphate synthetase, EC 2.7.6.1
   ATP + Alpha-D-Ribose 5-phosphate ⇌ AMP + H+ + 5-Phospho-alpha-D-ribose 1-diphosphate  (cytosol)
   Genes: WP_005663342.1

9. ATP phosphoribosyltransferase, EC 2.4.2.17
   ATP + 5-Phospho-alpha-D-ribose 1-diphosphate → Diphosphate + 1-(5-Phosphoribosyl)-ATP  (cytosol)
   Genes: WP_005664389.1

10. Phosphoribosyl-ATP pyrophosphatase, EC 3.6.1.31
   H2O + 1-(5-Phosphoribosyl)-ATP → H+ + Diphosphate + 1-(5-Phosphoribosyl)-AMP  (cytosol)
   Genes: WP_005664404.1

11. Phosphoribosyl-AMP cyclohydrolase, EC 3.5.4.19
   H2O + 1-(5-Phosphoribosyl)-AMP → 1-(5-Phosphoribosyl)-5-[(5-phosphoribosylamino)methylideneamino]imidazole-4-carboxamide  (cytosol)
   Genes: WP_005664403.1

12. 1-(5-phosphoribosyl)-5-[(5-phosphoribosylamino)methylideneamino)imidazole-4-carboxamide isomerase, EC 5.3.1.16
   1-(5-Phosphoribosyl)-5-[(5-phosphoribosylamino)methylideneamino]imidazole-4-carboxamide ⇌ 5-[(5-phospho-1-deoxyribulos-1-ylamino)methylideneamino]-1-(5-phosphoribosyl)imidazole-4-carboxamide  (cytosol)
   Genes: WP_071361041.1

13. Imidazole-glycerol-3-phosphate synthase, EC 4.1.3.-
   L-Glutamine + 5-[(5-phospho-1-deoxyribulos-1-ylamino)methylideneamino]-1-(5-phosphoribosyl)imidazole-4-carboxamide → 5-Amino-1-(5-Phospho-D-ribosyl)imidazole-4-carboxamide + D-erythro-1-(Imidazol-4-yl)glycerol 3-phosphate + L-Glutamate + H+  (cytosol)
   Genes: WP_071361040.1 and WP_071361042.1

14. Imidazoleglycerol-phosphate dehydratase, EC 4.2.1.19
   D-erythro-1-(Imidazol-4-yl)glycerol 3-phosphate → H2O + 3-(Imidazol-4-yl)-2-oxopropyl phosphate  (cytosol)
   Genes: WP_005664397.1